# Phytohormone action > jasmonic acid > perception and signal transduction

Organism: Actinidia chinensis
Source: MapMan bin assignment (PLAZA 5.0)

Phytohormone action > jasmonic acid > perception and signal transduction > receptor complex (6):
- Actinidia00933
- Actinidia13918
- Actinidia29942
- Actinidia30242
- Actinidia32203
- Actinidia33945

Identifier: 11.7.2
Parent bin: Phytohormone action > jasmonic acid
Child terms with annotated genes: Phytohormone action > jasmonic acid > perception and signal transduction > receptor complex (6)
